# Photosynthesis > photophosphorylation > photosystem I > assembly and maintenance > assembly factor (PSA2)

Organism: Saccharum spontaneum
Source: MapMan bin assignment (PLAZA 5.0)

Genes assigned to this bin (4):
- Sspon.06G0004980-3C
- Sspon.06G0004980-1A
- Sspon.06G0004980-4D
- Sspon.06G0004980-2B

Identifier: 1.1.4.3.7
Parent bin: Photosynthesis > photophosphorylation > photosystem I > assembly and maintenance
